Tricarboxylic acid cycle in Crateriforma conspicua

Class: Carbohydrate metabolism. Proteins placed by automatic annotation (unreviewed entries).

Sub-pathway: (S)-malate from fumarate
Step 1 of 1: fumarate hydratase (EC 4.2.1.2). Genes: fumC (Pan14r_20050, A0A5C5Y3J0)
  (S)-malate = fumarate + H2O [RHEA:12460]

Sub-pathway: isocitrate from oxaloacetate
Step 1 of 2: citrate synthase (unknown stereospecificity) (EC 2.3.3.16); citrate (Si)-synthase (EC 2.3.3.1). Genes: gltA2 (Pan14r_18010, A0A5C5Y452)
  oxaloacetate + acetyl-CoA + H2O = citrate + CoA + H(+) [RHEA:16845]
Step 2 of 2: aconitate hydratase (EC 4.2.1.3); 2-methylisocitrate dehydratase (EC 4.2.1.99). Genes: citB (Pan14r_35580, A0A5C5Y8F9)
  citrate = D-threo-isocitrate [RHEA:10336]
  (2S,3R)-3-hydroxybutane-1,2,3-tricarboxylate = 2-methyl-cis-aconitate + H2O [RHEA:17941]

Sub-pathway: succinate from succinyl-CoA (ligase route)
Step 1 of 1: succinate--CoA ligase (ADP-forming) (EC 6.2.1.5); succinate--CoA ligase (GDP-forming) (EC 6.2.1.4). Genes: sucD_1 (Pan14r_23780, A0A5C5Y4B7), sucC (Pan14r_23770, A0A5C5Y593)
  succinate + ATP + CoA = succinyl-CoA + ADP + phosphate [RHEA:17661]
  GTP + succinate + CoA = succinyl-CoA + GDP + phosphate [RHEA:22120]
